Glutathione metabolism in Mariprofundus ferrooxydans PV-1

Class: Sulfur metabolism. Proteins placed by automatic annotation (unreviewed entries).

Member: glutathione gamma-glutamate hydrolase (EC 3.4.19.13); gamma-glutamyltransferase (EC 2.3.2.2). Genes: SPV1_12285 (Q0EVU7)
  glutathione + H2O = L-cysteinylglycine + L-glutamate [RHEA:28807]
  an S-substituted glutathione + H2O = an S-substituted L-cysteinylglycine + L-glutamate [RHEA:59468]
  an N-terminal (5-L-glutamyl)-[peptide] + an alpha-amino acid = 5-L-glutamyl amino acid + an N-terminal L-alpha-aminoacyl-[peptide] [RHEA:23904]
